One subsystem of AGORA2 Brevundimonas bacteroides DSM 4726, a genome-scale metabolic model of Brevundimonas bacteroides DSM 4726, version 2.01: 24 reactions and 25 genes.

reaction | equation | compartment | EC | gene rule | PMID
4-amino-4-deoxychorismate synthase | chorismate + L-glutamine => 4-amino-4-deoxychorismate + L-glutamate | cytosol | 2.6.1.85 | g.240103.CDS.1592 or g.240103.CDS.1592 or g.240103.CDS.2222 | -
4-aminobenzoate synthase | 4-amino-4-deoxychorismate => 4-Aminobenzoate + H+ + Pyruvate | cytosol | 4.1.3.38 | g.240103.CDS.1560 | -
dihydropteroate synthase | 2-Amino-4-hydroxy-6-hydroxymethyl-7,8-dihydropteridine + 4-Aminobenzoate => Dihydropteroate + H2O | cytosol | 2.5.1.15 | g.240103.CDS.2569 | -
dihydrofolate synthase | ATP + Dihydropteroate + L-glutamate => ADP + 7,8-Dihydrofolate + H+ + phosphate | cytosol | 6.3.2.12 | g.240103.CDS.477 and g.240103.CDS.477 | -
dihydrofolate reductase | 7,8-Dihydrofolate + NADP+ <=> Folate + NADPH | cytosol | 1.5.1.3 | g.240103.CDS.960 or (g.240103.CDS.79 or g.240103.CDS.1870) | -
Dihydrofolate Reductase | 7,8-Dihydrofolate + H+ + NADPH <=> NADP+ + 5,6,7,8-Tetrahydrofolate | cytosol | 1.5.1.3 | g.240103.CDS.960 or (g.240103.CDS.1870 or g.240103.CDS.79) | -
TetrahydrofolateL-glutamate gamma-ligase (ADP-forming) | ATP + L-glutamate + 5,6,7,8-Tetrahydrofolate => ADP + H+ + phosphate + Tetrahydrofolyl-[Glu](2) | cytosol | 6.3.2.17 | g.240103.CDS.477 and g.240103.CDS.477 | -
Glutamate formiminotransferase (EC 2.1.2.5) @ Glutamate formyltransferase | 5-Formiminotetrahydrofolate + L-glutamate <=> N-Formimidoyl-L-glutamate + H+ + 5,6,7,8-Tetrahydrofolate | cytosol | 2.1.2.5 | g.240103.CDS.663 | -
Glycine Cleavage System | Glycine + NAD+ + 5,6,7,8-Tetrahydrofolate => CO2 + 5,10-Methylenetetrahydrofolate + NADH + Ammonium | cytosol | 2.1.2.10 | g.240103.CDS.1301 | -
methylenetetrahydrofolate reductase NADPH2 | 5-Methyltetrahydrofolate + NADP+ <=> 2 H+ + 5,10-Methylenetetrahydrofolate + NADPH | cytosol | 1.5.1.20 | g.240103.CDS.3084 or g.240103.CDS.1326 | -
Methylenetetrahydrofolate Dehydrogenase (NADP) | 5,10-Methylenetetrahydrofolate + NADP+ <=> 5,10-Methenyltetrahydrofolate + NADPH | cytosol | 1.5.1.5 | (g.240103.CDS.2962 or g.240103.CDS.1574) and (g.240103.CDS.2962 or g.240103.CDS.1574) | -
aminomethyltransferase | 5-formyltetrahydrofolate(2-) + H+ <=> H2O + 5,10-Methenyltetrahydrofolate | cytosol | - | g.240103.CDS.1301 | -
Methenyltetrahydrofolate Cyclohydrolase | H2O + 5,10-Methenyltetrahydrofolate <=> 10-Formyltetrahydrofolate + H+ | cytosol | 3.5.4.9 | (g.240103.CDS.2962 or g.240103.CDS.1574) and (g.240103.CDS.2962 or g.240103.CDS.1574) | -
Folylpolyglutamate Synthetase (10Fthf) | 10-Formyltetrahydrofolate + ATP + 4 L-glutamate => 10-formyltetrahydrofolate-[Glu](5) + ADP + 3 H2O + H+ + phosphate | cytosol | 6.3.2.17 | g.240103.CDS.477 and g.240103.CDS.477 | -
formyltetrahydrofolate deformylase | 10-Formyltetrahydrofolate + H2O => Formate + H+ + 5,6,7,8-Tetrahydrofolate | cytosol | 3.5.1.10 | g.240103.CDS.1679 | -
dihydropteroate synthase | 2-Amino-4-hydroxy-6-hydroxymethyl-7,8-dihydropteridine diphosphate + 4-Aminobenzoate => Dihydropteroate + Diphosphate | cytosol | 2.5.1.15 | g.240103.CDS.2569 | -
alkaline phosphatase (Dihydroneopterin) | 7,8-dihydroneopterin 3-triphosphate(4-) + 3 H2O => Dihydroneopterin + 2 H+ + 3 phosphate | cytosol | 3.1.3.1 | g.240103.CDS.1688 or g.240103.CDS.339 or g.240103.CDS.2395 or g.240103.CDS.2271 or g.240103.CDS.337 or g.240103.CDS.57 | -
dihydroneopterin aldolase | Dihydroneopterin => 2-Amino-4-hydroxy-6-hydroxymethyl-7,8-dihydropteridine + glycolaldehyde | cytosol | 4.1.2.25 | g.240103.CDS.1378 | -
2-amino-4-hydroxy-6-hydroxymethyldihydropteridine diphosphokinase | 2-Amino-4-hydroxy-6-hydroxymethyl-7,8-dihydropteridine + ATP => 2-Amino-4-hydroxy-6-hydroxymethyl-7,8-dihydropteridine diphosphate + AMP + H+ | cytosol | 2.7.6.3 | g.240103.CDS.985 | -
5-Formethyltetrahydrofolate Cyclo-Ligase | 5-formyltetrahydrofolate(2-) + ATP => ADP + 5,10-Methenyltetrahydrofolate + phosphate | cytosol | 6.3.3.2 | g.240103.CDS.1590 | -
GTP 7, 8-8, 9-Dihydrolase | GTP + H2O => Formamidopyrimidine nucleoside triphosphate | cytosol | 3.5.4.16 | g.240103.CDS.1240 | -
Formamidopyrimidine Nucleoside Triphosphate 7, 8-8, 9-Dihydrolase | Formamidopyrimidine nucleoside triphosphate + H2O => 2,5-Diaminopyrimidine nucleoside triphosphate + Formate + H+ | cytosol | 3.5.4.16 | g.240103.CDS.1240 | -
GTP 7, 8-8, 9-Dihydrolase | 2,5-Diaminopyrimidine nucleoside triphosphate => 2,5-Diamino-6-(5-triphosphoryl-3,4-trihydroxy-2-oxopentyl)- amino-4-oxopyrimidine | cytosol | 3.5.4.16 | g.240103.CDS.1240 | -
2-Amino-4-Hydroxy-6- (Erythro-1, 2, 3-Trihydroxypropyl) Dihydropteridine Triphosphate 7, 8-8, 9-Dihydrolase | 7,8-dihydroneopterin 3-triphosphate(4-) + H2O => 2,5-Diamino-6-(5-triphosphoryl-3,4-trihydroxy-2-oxopentyl)- amino-4-oxopyrimidine | cytosol | 3.5.4.16 | g.240103.CDS.1240 | -

Subsystem: Folate metabolism